Organism: Lolium perenne
Source: MapMan bin assignment (PLAZA 5.0)

E1 subcomplex (3):
V3.Lp_chr3_0G3638, V3.Lp_chr4_0G9042, V3.Lp_chr5_0G2724

Dihydrolipoamide acetyltransferase component E2 (3):
V3.Lp_chr5_0G6794, V3.Lp_chr5_0G12632, V3.Lp_chr7_0.1G5578

Dihydrolipoamide component E3 (2):
V3.Lp_chr1_0G4222, V3.Lp_chr3_0G11442

MapMan bin: Lipid metabolism > fatty acid biosynthesis > acetyl-CoA generation > plastidial pyruvate dehydrogenase complex
Identifier: 5.1.2.2
Parent bin: Lipid metabolism > fatty acid biosynthesis > acetyl-CoA generation
Child terms with annotated genes: Lipid metabolism > fatty acid biosynthesis > acetyl-CoA generation > plastidial pyruvate dehydrogenase complex > E1 pyruvate dehydrogenase subcomplex (3); Lipid metabolism > fatty acid biosynthesis > acetyl-CoA generation > plastidial pyruvate dehydrogenase complex > dihydrolipoamide acetyltransferase component E2 (3); Lipid metabolism > fatty acid biosynthesis > acetyl-CoA generation > plastidial pyruvate dehydrogenase complex > dihydrolipoamide dehydrogenase component E3 (2)
